EMBL GEMs Coriobacterium glomerans PW2: Carbohydrates and related molecules
Organism: Coriobacterium glomerans PW2
9 reactions and 7 genes.
The model file names no subsystems; reactions are grouped by the subsystem or pathway that their identifiers have in BiGG, VMH, KEGG or MetaCyc, so a group may be only a fragment of its pathway.

1. Beta glucosidase  cellobiose, EC 3.2.1.21, 3.2.1.74
   H2O + Cellobiose → 2 D-Glucose  (extracellular space)
   Genes: WP_013709443.1

2. Beta glucosidase  methyl alpha D glucoside, EC 3.2.1.21
   H2O + Alpha Methyl D glucoside → D-Glucose + Methanol  (extracellular space)
   Genes: WP_013709443.1

3. Beta glucosidase, EC 3.2.1.21
   H2O + Beta Methylglucoside → D-Glucose + Methanol  (extracellular space)
   Genes: WP_013709443.1

4. Galactarate dehydratase, EC 4.2.1.42
   D Galactarate → H2O + 5 Dehydro 4 deoxy D glucarate  (cytosol)
   Genes: WP_013709191.1

5. 5 dehydro 4 deoxyglucarate aldolase, EC 4.1.2.20
   5 Dehydro 4 deoxy D glucarate → Pyruvate + 2 Hydroxy 3 oxopropanoate  (cytosol)

6. 2 hydroxy 3 oxopropionate reductase  NAD, EC 1.1.1, 1.1.1.60
   (R)-Glycerate + Nicotinamide adenine dinucleotide ⇌ H+ + Nicotinamide adenine dinucleotide - reduced + 2 Hydroxy 3 oxopropanoate  (cytosol)
   Genes: WP_013708297.1

7. Glucarate dehydratase, EC 4.2.1.40
   D-Glucarate → H2O + 5 Dehydro 4 deoxy D glucarate  (cytosol)
   Genes: WP_013709188.1

8. Alpha N arabinofuranosidase
   3 H2O + Alpha L Arabinan → 3 L-Arabinose  (extracellular space)
   Genes: WP_013709407.1

9. Salicin 6 phosphate glucohydrolase, EC 3.2.1.86
   H2O + Salicin 6-phosphate → D-Glucose 6-phosphate + 2 Hydroxymethyl phenol  (cytosol)
   Genes: WP_013709409.1 or WP_013709411.1

Genes: WP_013709443.1, WP_013709191.1, WP_013709188.1, WP_013708297.1, WP_013709407.1, WP_013709409.1, WP_013709411.1